Organism: Halomonas heilongjiangensis. Proteins placed by automatic annotation (unreviewed entries).

Member: enoyl-[acyl-carrier-protein] reductase (NADH) (EC 1.3.1.9); trans-2-enoyl-CoA reductase (NAD(+)) (EC 1.3.1.44). Genes: fabV (C1H66_15210, A0A2N7TJL9)
  a 2,3-saturated acyl-[ACP] + NAD(+) = a (2E)-enoyl-[ACP] + NADH + H(+) [RHEA:10240]
  a 2,3-saturated acyl-CoA + NAD(+) = a (2E)-enoyl-CoA + NADH + H(+) [RHEA:18177]
Member: 3-hydroxyacyl-[acyl-carrier-protein] dehydratase (EC 4.2.1.59); trans-2-decenoyl-[acyl-carrier-protein] isomerase (EC 5.3.3.14). Genes: fabA (C1H66_04570, A0A2N7TRW3)
  a (3R)-hydroxyacyl-[ACP] = a (2E)-enoyl-[ACP] + H2O [RHEA:13097]
  (3R)-hydroxydecanoyl-[ACP] = (2E)-decenoyl-[ACP] + H2O [RHEA:41860]
  (2E)-decenoyl-[ACP] = (3Z)-decenoyl-[ACP] [RHEA:23568]
Member: 3-oxoacyl-[acyl-carrier-protein] reductase (EC 1.1.1.100). Genes: fabG (C1H66_17550, A0A2N7TI78)
  a (3R)-hydroxyacyl-[ACP] + NADP(+) = a 3-oxoacyl-[ACP] + NADPH + H(+) [RHEA:17397]
Member: beta-ketoacyl-[acyl-carrier-protein] synthase I (EC 2.3.1.41). Genes: C1H66_04575 (A0A2N7TS35)
  a fatty acyl-[ACP] + malonyl-[ACP] + H(+) = a 3-oxoacyl-[ACP] + holo-[ACP] + CO2 [RHEA:22836]
  (3Z)-decenoyl-[ACP] + malonyl-[ACP] + H(+) = 3-oxo-(5Z)-dodecenoyl-[ACP] + holo-[ACP] + CO2 [RHEA:54940]
Member: beta-ketoacyl-[acyl-carrier-protein] synthase I (EC 2.3.1.41); beta-ketoacyl-[acyl-carrier-protein] synthase II (EC 2.3.1.179). Genes: fabF (C1H66_17560, A0A2N7TI50), fabF (C1H66_12870, A0A2N7TLD7), fabF (C1H66_02980, A0A2N7TT80)
  a fatty acyl-[ACP] + malonyl-[ACP] + H(+) = a 3-oxoacyl-[ACP] + holo-[ACP] + CO2 [RHEA:22836]
  (9Z)-hexadecenoyl-[ACP] + malonyl-[ACP] + H(+) = 3-oxo-(11Z)-octadecenoyl-[ACP] + holo-[ACP] + CO2 [RHEA:55040]
Other members. Genes: acpP (C1H66_17555, A0A2N7TI67), C1H66_14200 (A0A2N7TKE2), C1H66_05565 (A0A2N7TRC5), C1H66_00220 (A0A2N7TVZ1), C1H66_00205 (A0A2N7TVZ8), acpP (C1H66_00275, A0A2N7TW03)

Pathway: fatty acid biosynthesis (lipid metabolism) in Halomonas heilongjiangensis.
